Sterol Biosynthesis in Flexilinea flocculi TC1
Subsystem of EMBL GEMs Flexilinea flocculi TC1, a genome-scale metabolic model of Flexilinea flocculi TC1. It holds 6 reactions and 2 genes.
The model file names no subsystems; reactions are grouped by the subsystem or pathway that their identifiers have in BiGG, VMH, KEGG or MetaCyc, so a group may be only a fragment of its pathway.

1. Mevalonate kinase  atp (MEVK1), EC 2.7.1.36
   ATP + R Mevalonate -> ADP + H+ + R 5 Phosphomevalonate  (cytosol)
   Genes: WP_062280790.1

2. Phosphomevalonate kinase (PMEVK), EC 2.7.4.2
   ATP + R 5 Phosphomevalonate -> ADP + R 5 Diphosphomevalonate  (cytosol)

3. Diphosphomevalonate decarboxylase (DPMVD), EC 4.1.1.33
   ATP + R 5 Diphosphomevalonate -> ADP + CO2 + Isopentenyl diphosphate + Phosphate  (cytosol)
   Genes: WP_062278875.1

4. Mevalonate kinase  ctp (MEVK2), EC 2.7.1.36
   CTP + R Mevalonate -> CDP + H+ + R 5 Phosphomevalonate  (cytosol)
   Genes: WP_062280790.1

5. Mevalonate kinase  gtp (MEVK3), EC 2.7.1.36
   GTP + R Mevalonate -> GDP + H+ + R 5 Phosphomevalonate  (cytosol)
   Genes: WP_062280790.1

6. Mevalonate kinase  utp (MEVK4), EC 2.7.1.36
   UTP + R Mevalonate -> H+ + UDP + R 5 Phosphomevalonate  (cytosol)
   Genes: WP_062280790.1